# Riboflavin metabolism - Neorhizobium galegae bv. officinalis bv. officinalis HAMBI 1141
KEGG pathway ngl00740
Organism: Neorhizobium galegae bv. officinalis bv. officinalis HAMBI 1141 (Prokaryotes > Bacteria > Alphaproteobacteria > Neorhizobium)
Projected from a reference pathway through KEGG orthologs, so not all of it need apply to this organism.
Class: Metabolism > Metabolism of cofactors and vitamins

[Riboflavin biosynthesis, plants and bacteria, GTP => riboflavin/FMN/FAD (module M00125, partly present)]
(1) GTP => 2,5-Diamino-6-(5-phospho-D-ribosylamino)pyrimidin-4(3H)-one. GTP + 4 H2O <=> Formate + 2,5-Diamino-6-(5-phospho-D-ribosylamino)pyrimidin-4(3H)-one + 2 Orthophosphate (R00425, EC 3.5.4.25). Catalysed by 3,4-dihydroxy 2-butanone 4-phosphate synthase / GTP cyclohydrolase II: RG1141_CH05850.
(2) 2,5-Diamino-6-(5-phospho-D-ribosylamino)pyrimidin-4(3H)-one => 5-Amino-6-(5'-phosphoribosylamino)uracil. 2,5-Diamino-6-(5-phospho-D-ribosylamino)pyrimidin-4(3H)-one + H2O <=> 5-Amino-6-(5'-phosphoribosylamino)uracil + Ammonia (R03459, EC 3.5.4.26). Catalysed by diaminohydroxyphosphoribosylaminopyrimidine deaminase / 5-amino-6-(5-phosphoribosylamino)uracil reductase: RG1141_CH11000, RG1141_CH39250.
(3) 5-Amino-6-(5'-phosphoribosylamino)uracil => 5-Amino-6-(5'-phospho-D-ribitylamino)uracil. 5-Amino-6-(5'-phospho-D-ribitylamino)uracil + NADP+ <=> 5-Amino-6-(5'-phosphoribosylamino)uracil + NADPH + H+ (R03458, EC 1.1.1.193). Catalysed by diaminohydroxyphosphoribosylaminopyrimidine deaminase / 5-amino-6-(5-phosphoribosylamino)uracil reductase: RG1141_CH11000, RG1141_CH39250.
(4) 5-Amino-6-(5'-phospho-D-ribitylamino)uracil => 5-Amino-6-(1-D-ribitylamino)uracil. Reaction R07280. No gene is listed for this step.
(5) New starting compound: D-Ribulose 5-phosphate => L-3,4-Dihydroxybutan-2-one 4-phosphate. D-Ribulose 5-phosphate <=> L-3,4-Dihydroxybutan-2-one 4-phosphate + Formate (R07281, EC 4.1.99.12). Catalysed by 3,4-dihydroxy 2-butanone 4-phosphate synthase / GTP cyclohydrolase II: RG1141_CH05850.
(6) 5-Amino-6-(1-D-ribitylamino)uracil + L-3,4-Dihydroxybutan-2-one 4-phosphate => 6,7-Dimethyl-8-(D-ribityl)lumazine. 5-Amino-6-(1-D-ribitylamino)uracil + L-3,4-Dihydroxybutan-2-one 4-phosphate <=> 6,7-Dimethyl-8-(D-ribityl)lumazine + 2 H2O + Orthophosphate (R04457, EC 2.5.1.78). Catalysed by 6,7-dimethyl-8-ribityllumazine synthase: RG1141_CH11030, RG1141_CH03920.
(7) 6,7-Dimethyl-8-(D-ribityl)lumazine => Riboflavin. 2 6,7-Dimethyl-8-(D-ribityl)lumazine <=> Riboflavin + 5-Amino-6-(1-D-ribitylamino)uracil (R00066, EC 2.5.1.9). Catalysed by riboflavin synthase: RG1141_CH11010.
(8) Riboflavin => FMN. ATP + Riboflavin <=> ADP + FMN (R00549, EC 2.7.1.26). Catalysed by riboflavin kinase / FMN adenylyltransferase: ribF (RG1141_CH04630).
(9) FMN => FAD. ATP + FMN <=> Diphosphate + FAD (R00161, EC 2.7.7.2). Catalysed by riboflavin kinase / FMN adenylyltransferase: ribF.

[Further reactions]
Reduced FMN => Dimethylbenzimidazole. Reduced FMN + Oxygen <=> Dimethylbenzimidazole + D-Erythrose 4-phosphate + H2O (R09083, EC 1.13.11.79). Catalysed by 5,6-dimethylbenzimidazole synthase: RG1141_CH16580.
Dimethylallyl phosphate + Reduced FMN => Prenylated FMNH2. Dimethylallyl phosphate + Reduced FMN <=> Prenylated FMNH2 + Orthophosphate (R11225, EC 2.5.1.129). Catalysed by flavin prenyltransferase: ubiG (RG1141_PA00550).
FMN => Reduced FMN. Reduced FMN + NADP+ <=> FMN + NADPH + H+ (R05706, EC 1.5.1.38). Catalysed by FMN reductase: RG1141_CH19720, RG1141_PA01860.
Prenol => Dimethylallyl phosphate. Prenol + ATP <=> Dimethylallyl phosphate + ADP (R12897, EC 2.7.1.-). Catalysed by hydroxyethylthiazole kinase: RG1141_PA01480.

[Compounds on the reference map, across all species]
FAD; GTP; FMN; D-Ribulose 5-phosphate; Dimethylallyl diphosphate; Riboflavin; Ribitol; Reduced riboflavin; 5-Amino-6-(5'-phosphoribosylamino)uracil; 2,5-Diamino-6-(5-phospho-D-ribosylamino)pyrimidin-4(3H)-one; FADH2; Prenol; Lumichrome; Reduced FMN; Dimethylbenzimidazole; 6,7-Dimethyl-8-(D-ribityl)lumazine; 5-Amino-6-(5'-phospho-D-ribitylamino)uracil; 5-Amino-6-(1-D-ribitylamino)uracil; 7-Hydroxy-6-methyl-8-ribityllumazine; L-3,4-Dihydroxybutan-2-one 4-phosphate; 2-Amino-5-formylamino-6-(5-phospho-D-ribosylamino)pyrimidin-4(3H)-one; 2,5-Diamino-6-(5-phospho-D-ribitylamino)pyrimidin-4(3H)-one; Dimethylallyl phosphate; Prenylated FMNH2

[Related pathways]
Pentose phosphate pathway; Pentose and glucuronate interconversions; Purine metabolism; Porphyrin metabolism; Terpenoid backbone biosynthesis
